Lipid metabolism > lipid degradation > phospholipase activities > phospholipase A2 activities > phospholipase A2 (pPLA2-II)
Actinidia chinensis, MapMan bin assignment (PLAZA 5.0)

Identifier: 5.7.2.2.3
Parent bin: Lipid metabolism > lipid degradation > phospholipase activities > phospholipase A2 activities

Genes assigned to this bin (17):
- Actinidia14016
- Actinidia15255
- Actinidia16118
- Actinidia16504
- Actinidia16509
- Actinidia22612
- Actinidia22613
- Actinidia23011
- Actinidia23013
- Actinidia23257
- Actinidia23258
- Actinidia23259
- Actinidia24793
- Actinidia29863
- Actinidia36505
- Actinidia38050
- Actinidia38542
